L-valine biosynthesis in Fluviicola chungangensis

Class: Amino-acid biosynthesis. Proteins placed by automatic annotation (unreviewed entries).

Sub-pathway: L-valine from pyruvate
Step 4 of 4: branched-chain-amino-acid transaminase (EC 2.6.1.42). Genes: FO442_01555 (A0A556N742)
  L-isoleucine + 2-oxoglutarate = (S)-3-methyl-2-oxopentanoate + L-glutamate [RHEA:24801]
  L-leucine + 2-oxoglutarate = 4-methyl-2-oxopentanoate + L-glutamate [RHEA:18321]
  L-valine + 2-oxoglutarate = 3-methyl-2-oxobutanoate + L-glutamate [RHEA:24813]
